Clusters of the STRING functional association network
Organism: Shewanella frigidimarina NCIMB 400

Aspartyl protease, and Protein refolding: fkpB, lspA, murJ, slyD, lspA-2
Mixed, incl. Peptidoglycan turnover, and Phosphotransferase enzyme family: SFRI_RS10965, nagZ, murU, SFRI_RS15880, SFRI_RS16075, mpl, ampD
Mixed, incl. Peptidase M23, and Sigma-70 factor, region 1.2: SFRI_RS01435, rsmD, ftsE, ftsX, pcm, SFRI_RS05445, rpoS, SFRI_RS08115, SFRI_RS08120, SFRI_RS12575, SFRI_RS20670
Mixed, incl. Peptidase M23, and ABC transporter, lipoprotein release, LolD-like: SFRI_RS01435, rsmD, ftsE, ftsX, SFRI_RS12575, SFRI_RS20670
Beta-lactamase enzyme family, and Sporulation: SFRI_RS02765, SFRI_RS03585, pbpG, dacB, SFRI_RS11525
Structural constituent of ribosome: rplK, rplA, rplJ, rplL, rpsL, rpsG, fusA1, tuf2, rpsJ, rplC, rplD, rplW, rplB, rpsS, rplV, rpsC, rplP, rpmC, rpsQ, rplN, rplX, rplE, rpsN, rpsH, rplF, rplR, rpsE, rpmD, rplO, secY, rpmJ, rpsM, rpsK, rpsD, rplQ, fusA2, rpsO, rpsB, rplY, rpmF, rplT, rpmI, rpsA, infA, SFRI_RS12605, rpsT, rplS, rpsP, rpmA, rplU, rplI, rpsR, rpsF, rpsI, rplM, rpmE, rpmG, rpmB
Mixed, incl. Elongator protein 3, MiaB family, Radical SAM, and AAA domain: SFRI_RS03645, SFRI_RS03650, lnt, corC, ybeY, SFRI_RS03670, miaB, SFRI_RS20955, rlmN, SFRI_RS14785, SFRI_RS14795, yggU, SFRI_RS14805, hemW, SFRI_RS19185
Elongator protein 3, MiaB family, Radical SAM, and Maf-like protein: miaB, rlmN, SFRI_RS14785, hemW, SFRI_RS19185
Mixed, incl. AAA domain, and GTP metabolic process: SFRI_RS03650, lnt, corC, ybeY, SFRI_RS03670
Ribosome: rplK, rplA, rplJ, rplL, rpsL, rpsG, rpsJ, rplC, rplD, rplW, rplB, rpsS, rplV, rpsC, rplP, rpmC, rpsQ, rplN, rplX, rplE, rpsN, rpsH, rplF, rplR, rpsE, rpmD, rplO, secY, rpmJ, rpsM, rpsK, rpsD, rplQ, rpsO, rpsB, rplY, rpmF, rplT, rpmI, infA, rpsT, rplS, rpsP, rpmA, rplU, rplI, rpsR, rpsF, rpsI, rplM, rpmE, rpmG, rpmB
Amino-acid biosynthesis, and Anthranilate synthase/para-aminobenzoate synthase like domain: aroE, ubiC, argE, argC, argB, SFRI_RS01035, argG, argH, aroK, aroB, lysC, argR, dapB, dapD, asd, trpA, trpB, trpC, trpD, SFRI_RS07320, SFRI_RS07325, hisI, hisF, hisA, hisH, hisB, hisC, hisD, hisG, dapA, aroA, pabB, pabC, aroC, thrC, thrB, thrA, pheA, tyrA, argD, SFRI_RS17025, SFRI_RS18255, aroQ, SFRI_RS19055, argA, menF
Amino-acid biosynthesis: argE, argC, argB, SFRI_RS01035, argG, argH, lysC, argR, dapB, dapD, asd, hisI, hisF, hisA, hisH, hisB, hisC, hisD, hisG, dapA, thrC, thrB, thrA, argD, SFRI_RS18255, SFRI_RS19055, argA
Arginine biosynthetic process, and Lysine biosynthetic process: argE, argC, argB, SFRI_RS01035, argG, argH, lysC, argR, dapB, dapD, asd, dapA, thrC, thrB, thrA, argD, SFRI_RS18255, argA
rRNA-binding: rpsL, rpsG, rpsJ, rplC, rplD, rplW, rplB, rpsS, rplV, rpsC, rplP, rpmC, rpsQ, rplN, rplX, rplE, rpsN, rpsH, rplF, rplR, rpsE, rpmD, rplO, secY, rpsM, rpsK, rpsD, rpsB, infA
Threonine biosynthetic process: lysC, asd, thrC, thrB, thrA, SFRI_RS18255
rRNA-binding: rplC, rplW, rplB, rplV, rplP, rpmC, rplN, rplX, rplE, rpsH, rplF, rplR, rpsE, rpmD, rplO, secY
Ornithine metabolic process, and Arginine biosynthesis: argC, argB, SFRI_RS01035, argG, argH, argA
Histidine biosynthesis: hisI, hisF, hisA, hisH, hisB
Large ribosomal subunit, and Small ribosomal subunit: rplN, rpsH, rplF, rpsE, rplO
Aromatic amino acid biosynthesis, and Anthranilate synthase/para-aminobenzoate synthase like domain: aroE, aroK, aroB, trpA, trpB, trpC, trpD, SFRI_RS07320, SFRI_RS07325, aroA, pabB, pabC, aroC, pheA, tyrA, SFRI_RS17025, aroQ
Tryptophan biosynthesis: trpA, trpB, trpC, trpD, SFRI_RS07320, SFRI_RS07325
Chorismate metabolic process: aroE, aroK, aroB, aroA, aroC, pheA, tyrA, aroQ
Valine, leucine and isoleucine biosynthesis, and Decarboxylation-driven active transmembrane transporter activity: pckA, ppc, SFRI_RS02135, ilvC, ilvG, ilvM, ilvD, ilvA, SFRI_RS02670, oadG, oadA, SFRI_RS05515, ilvN, SFRI_RS08395, pyk, SFRI_RS11675, SFRI_RS19295, leuD, leuC, leuB, leuA
Valine, leucine and isoleucine biosynthesis: SFRI_RS02135, ilvC, ilvG, ilvM, ilvD, ilvA, ilvN, SFRI_RS08395, SFRI_RS11675, leuD, leuC, leuB, leuA
Valine, leucine and isoleucine biosynthesis: ilvC, ilvG, ilvM, ilvA, ilvN, SFRI_RS08395
Decarboxylation-driven active transmembrane transporter activity, and Biotin-binding site: oadG, oadA, SFRI_RS05515, pyk, SFRI_RS19295
Proline metabolic process, and Glutamate synthase domain: putA, SFRI_RS03240, proC, proA, proB, proB-2, proA-2, SFRI_RS11025, proC-2, gltB, SFRI_RS15255, SFRI_RS18545
Proline metabolic process: putA, proC, proA, proB, proB-2, proA-2, proC-2
Glutamate synthase domain, and Dihydroprymidine dehydrogenase domain II: SFRI_RS03240, SFRI_RS11025, gltB, SFRI_RS15255, SFRI_RS18545
Alanine, aspartate and glutamate metabolism, and NAD biosynthetic process: SFRI_RS02470, aspA, SFRI_RS03530, SFRI_RS07410, asnB, SFRI_RS09755, nadA, SFRI_RS10935, ansA, panP, nadB, purA, nadC
Alanine, aspartate and glutamate metabolism: aspA, SFRI_RS03530, SFRI_RS07410, asnB, SFRI_RS09755, SFRI_RS10935, ansA, purA
Pyrimidine metabolism, and Purine metabolism: add, yrfG, ppnP, spoT, gmk, yjjG, SFRI_RS02295, SFRI_RS02400, deoD, relA, mazG, pyrG, surE, SFRI_RS05735, guaB, guaA, upp, adk, SFRI_RS07925, cdd, cyaB, SFRI_RS09795, yfbR, tmk, dcd, udk, ushA, SFRI_RS12010, apt, ndk, nrdG, nrdD, tdk, SFRI_RS14355, ppnN, rdgB, SFRI_RS15230, hpt, cpdA, SFRI_RS17485, SFRI_RS17490, SFRI_RS17495, udp, SFRI_RS18360, dut
Pyrimidine metabolism, and Purine nucleotide salvage: add, yrfG, ppnP, gmk, yjjG, deoD, surE, SFRI_RS05735, guaB, guaA, upp, adk, SFRI_RS07925, cdd, yfbR, tmk, udk, ushA, SFRI_RS12010, apt, tdk, rdgB, hpt, udp, SFRI_RS18360, dut
Pyrimidine metabolism: add, yrfG, ppnP, yjjG, deoD, surE, SFRI_RS05735, upp, SFRI_RS07925, cdd, yfbR, udk, ushA, SFRI_RS12010, udp
Nucleotidase activity, and Nucleoside catabolic process: yrfG, ppnP, deoD, surE, SFRI_RS05735, cdd, yfbR, ushA, SFRI_RS12010, udp
Nucleoside catabolic process, and 5-Nucleotidase/apyrase: deoD, SFRI_RS05735, cdd, SFRI_RS12010, udp
Mixed, incl. Large ribosomal subunit, and Nucleotide-binding alpha-beta plait domain superfamily: rplC, rplW, rplB, rplV, rplP, rpmC, rplE
Nucleotidase activity, and Uridine phosphorylase activity: yrfG, ppnP, surE, yfbR, ushA
Purine nucleotide salvage, and GMP biosynthesis: gmk, guaB, guaA, adk, apt, rdgB, hpt
Purine metabolism: spoT, SFRI_RS02295, SFRI_RS02400, relA, mazG, pyrG, cyaB, SFRI_RS09795, ndk, nrdG, nrdD, SFRI_RS15230, cpdA
